RNA biosynthesis > transcriptional regulation > transcription factor (SBP)
Aegilops tauschii, MapMan bin assignment (PLAZA 5.0)

Identifier: 15.5.18
Parent bin: RNA biosynthesis > transcriptional regulation

Genes assigned to this bin (18):
AET6Gv20390500, AET2Gv20915400, AET5Gv20667300, AET5Gv20624900, AET7Gv20637900, AET1Gv20619300, AET7Gv20612200, AET7Gv21205900, AET3Gv20960100, AET7Gv20522500, AET2Gv21102800, AET5Gv21144000, AET6Gv20396500, AET7Gv21206500, AET6Gv20284700, AET7Gv20605000, AET2Gv20486300, AET4Gv20824900
